Fatty acid metabolism in Haemonchus contortus
Subsystem of Haecon_GEMv08 (haecon-GEM), a genome-scale metabolic model of Haemonchus contortus. It holds 35 reactions and 5 genes.

1. MAR20021
   mead acid + O2 + FMNH2 → H+ + H2O + 19-hydroxy-(5Z,8Z,11Z)-eicosatrienoate + FMN  (endoplasmic reticulum)
   Genes: V3C99_015041 or V3C99_015153

2. MAR20022
   O2 + FMNH2 + mead acid → H+ + 19-hydroxy-(5Z,8Z,11Z)-eicosatrienoate + H2O + FMN  (inner mitochondria)
   Genes: V3C99_015041 or V3C99_015153

3. MAR20023
   EPA + O2 + FMNH2 → H+ + H2O + FMN + 19-hydroxy-(5Z,8Z,11Z,14Z,17Z)-eicosapentaenoate  (endoplasmic reticulum)
   Genes: V3C99_015041 or V3C99_015153

4. MAR20024
   O2 + FMNH2 + EPA → H+ + H2O + FMN + 19-hydroxy-(5Z,8Z,11Z,14Z,17Z)-eicosapentaenoate  (inner mitochondria)
   Genes: V3C99_015041 or V3C99_015153

5. MAR20025
   DHA + O2 + FMNH2 → H+ + H2O + FMN + 21-hydroxy-(4Z,7Z,10Z,13Z,16Z,19Z)-docosahexaenoate  (endoplasmic reticulum)
   Genes: V3C99_015041 or V3C99_015153

6. MAR20026
   O2 + FMNH2 + DHA → H+ + H2O + FMN + 21-hydroxy-(4Z,7Z,10Z,13Z,16Z,19Z)-docosahexaenoate  (inner mitochondria)
   Genes: V3C99_015041 or V3C99_015153

7. MAR20027
   lauric acid + O2 + FMNH2 → H+ + H2O + FMN + 11-hydroxydodecanoate  (endoplasmic reticulum)
   Genes: V3C99_015041 or V3C99_015153

8. MAR20028
   O2 + FMNH2 + lauric acid → H+ + H2O + FMN + 11-hydroxydodecanoate  (inner mitochondria)
   Genes: V3C99_015041 or V3C99_015153

9. MAR20030
   O2 + FMNH2 + myristic acid → H+ + H2O + FMN + 13-hydroxytetradecanoate  (inner mitochondria)
   Genes: V3C99_015041 or V3C99_015153

10. MAR20031
   H+ + NADPH + O2 + PNP → H2O + NADP+ + 4-nitrocatechol  (endoplasmic reticulum)
   Genes: V3C99_015041 or V3C99_015153

11. MAR20032
   H+ + O2 + NADPH + PNP → H2O + 4-nitrocatechol + NADP+  (inner mitochondria)
   Genes: V3C99_015041 or V3C99_015153

12. MAR20046
   H2O + NAD+ + hexadecenal → 2 H+ + NADH + (E)-hexadec-2-enoate  (endoplasmic reticulum)
   Genes: V3C99_016653

13. MAR20047
   H2O + hexadecenal + NAD+ → 2 H+ + NADH + (E)-hexadec-2-enoate  (cytosol)
   Genes: V3C99_016653

14. MAR20048
   2 H+ + NADH + palmitate → H2O + hexadecanal + NAD+  (endoplasmic reticulum)
   Genes: V3C99_016653

15. MAR20049
   H2O + NAD+ + 22-oxodocosanoate → 2 H+ + NADH + Docosanedioicacid  (endoplasmic reticulum)
   Genes: V3C99_016653

16. MAR20050
   H2O + NAD+ + 22-oxodocosanoate → 2 H+ + NADH + Docosanedioicacid  (cytosol)
   Genes: V3C99_016653

17. MAR20051
   H2O + NAD+ + 2(S)-pristanal → 2 H+ + NADH + pristanic acid  (endoplasmic reticulum)
   Genes: V3C99_016653

18. MAR20053
   H2O + NAD+ + octadecanal → 2 H+ + NADH + stearate  (endoplasmic reticulum)
   Genes: V3C99_016653

19. MAR20054
   H2O + NAD+ + octadecanal → 2 H+ + NADH + stearate  (cytosol)
   Genes: V3C99_016653

20. MAR20055
   2 H+ + lauric acid + NADH → H2O + NAD+ + dodecanal  (endoplasmic reticulum)
   Genes: V3C99_016653

21. MAR20057
   H2O + NAD+ + decanal → 2 H+ + NADH + decanoic acid  (endoplasmic reticulum)
   Genes: V3C99_016653

22. MAR20058
   H2O + NAD+ + decanal → decanoic acid + 2 H+ + NADH  (cytosol)
   Genes: V3C99_016653

23. MAR20059
   H2O + NAD+ + tetradecanal → 2 H+ + myristic acid + NADH  (endoplasmic reticulum)
   Genes: V3C99_016653

24. MAR20029
   myristic acid + O2 + FMNH2 → H+ + H2O + FMN + 13-hydroxytetradecanoate  (endoplasmic reticulum)
   Genes: V3C99_015041 or V3C99_015153

25. MAR20060
   H2O + NAD+ + tetradecanal → 2 H+ + myristic acid + NADH  (cytosol)
   Genes: V3C99_016653

26. MAR20062
   H2O + NAD+ + heptanal → 2 H+ + NADH + heptylic acid  (endoplasmic reticulum)
   Genes: V3C99_016653

27. MAR20063
   H2O + NAD+ + heptanal → 2 H+ + heptylic acid + NADH  (cytosol)
   Genes: V3C99_016653

28. MAR20067
   NAD+ + all-trans-4-hydroxyretinol → H+ + NADH + all-trans-4-hydroxyretinal  (cytosol)
   Genes: V3C99_015227

29. MAR20093
   H2O + Hexadecenoyl Ethanolamide, C16:1-Ethanolamide (Delta 9) → ethanolamine + palmitate  (cytosol)
   Genes: V3C99_001937

30. MAR20016
   2 H+ + NADH + palmitate → H2O + hexadecanal + NAD+  (cytosol)
   Genes: V3C99_016653

31. MAR20094
   H2O + C12:0-Ethanolamide, Didecanoyl Ethanolamide → ethanolamine + lauric acid  (cytosol)
   Genes: V3C99_001937

32. MAR20056
   2 H+ + lauric acid + NADH → H2O + NAD+ + dodecanal  (cytosol)
   Genes: V3C99_016653

33. MAR20095
   H2O + C14:0-Ethanolamide, Tetradecanoyl Ethanolamide → ethanolamine + myristic acid  (cytosol)
   Genes: V3C99_001937

34. MAR20096
   H2O + N-hexadecanoylsphing-4-enine → palmitate + sphingosine  (cytosol)
   Genes: V3C99_001937

35. MAR20097
   H2O + N-dodecanoylsphing-4-enine → lauric acid + sphingosine  (cytosol)
   Genes: V3C99_001937

Genes: V3C99_016653, V3C99_015041, V3C99_015153, V3C99_015227, V3C99_001937